Valine, leucine and isoleucine degradation - Mycolicibacterium moriokaense
KEGG pathway mmor00280
Organism: Mycolicibacterium moriokaense (Prokaryotes > Bacteria > Actinomycetota > Mycolicibacterium)
The steps and any description are KEGG's general ones. This genome's genes are matched to them by orthology.
Class: Metabolism > Amino acid metabolism

Leucine degradation, leucine => acetoacetate + acetyl-CoA (module M00036, complete in this genome):
(1) L-Leucine <=> 4-Methyl-2-oxopentanoate. L-Leucine + 2-Oxoglutarate <=> 4-Methyl-2-oxopentanoate + L-Glutamate (R01090, EC 2.6.1.42). Catalysed by branched-chain amino acid aminotransferase: ilvE_1 (MMOR_30130), ilvE_2 (MMOR_48710).
(2) 4-Methyl-2-oxopentanoate + Enzyme N6-(lipoyl)lysine => [Dihydrolipoyllysine-residue (2-methylpropanoyl)transferase] S-(3-methylbutanoyl)dihydrolipoyllysine. 4-Methyl-2-oxopentanoate + Thiamin diphosphate <=> 3-Methyl-1-hydroxybutyl-ThPP + CO2 (R07601, EC 1.2.4.4). Catalysed by 2-oxoisovalerate dehydrogenase E1 component subunit alpha: MMOR_24730; 2-oxoisovalerate dehydrogenase E1 component subunit beta: MMOR_24740; 2-oxoisovalerate dehydrogenase E1 component: bkdA_1 (MMOR_05050), bkdA_2 (MMOR_18970), MMOR_42630. Then: 3-Methyl-1-hydroxybutyl-ThPP + Enzyme N6-(lipoyl)lysine <=> [Dihydrolipoyllysine-residue (2-methylpropanoyl)transferase] S-(3-methylbutanoyl)dihydrolipoyllysine + Thiamin diphosphate (R07602, EC 1.2.4.4). Catalysed by 2-oxoisovalerate dehydrogenase E1 component subunit alpha: MMOR_24730; 2-oxoisovalerate dehydrogenase E1 component subunit beta: MMOR_24740; 2-oxoisovalerate dehydrogenase E1 component: bkdA_1, bkdA_2, MMOR_42630.
(3) [Dihydrolipoyllysine-residue (2-methylpropanoyl)transferase] S-(3-methylbutanoyl)dihydrolipoyllysine => 3-Methylbutanoyl-CoA + Enzyme N6-(dihydrolipoyl)lysine. 3-Methylbutanoyl-CoA + Enzyme N6-(dihydrolipoyl)lysine <=> CoA + [Dihydrolipoyllysine-residue (2-methylpropanoyl)transferase] S-(3-methylbutanoyl)dihydrolipoyllysine (R04097, EC 2.3.1.168). Catalysed by 2-oxoisovalerate dehydrogenase E2 component (dihydrolipoyl transacylase): MMOR_24750.
(4) Enzyme N6-(dihydrolipoyl)lysine => Enzyme N6-(lipoyl)lysine. Enzyme N6-(dihydrolipoyl)lysine + NAD+ <=> Enzyme N6-(lipoyl)lysine + NADH + H+ (R07618, EC 1.8.1.4). Catalysed by dihydrolipoyl dehydrogenase: lpdA (MMOR_58700).
(5) From the product of step 3: 3-Methylbutanoyl-CoA => 3-Methylcrotonyl-CoA. 3-Methylbutanoyl-CoA + FAD <=> 3-Methylcrotonyl-CoA + FADH2 (R04095, EC 1.3.8.7). Catalysed by acyl-CoA dehydrogenase: MMOR_56750, MMOR_58940, MMOR_00850, MMOR_02000, MMOR_03010, MMOR_06820, MMOR_10040, MMOR_10240, acd_2 (MMOR_10270), MMOR_13660, MMOR_16410, MMOR_19900, MMOR_23420, MMOR_23460, MMOR_23550, MMOR_23990, MMOR_29070, acd_4 (MMOR_29230), MMOR_39310, acd_6 (MMOR_49000), MMOR_49270, MMOR_49380.
(6) 3-Methylcrotonyl-CoA => 3-Methylglutaconyl-CoA. ATP + 3-Methylcrotonyl-CoA + HCO3- <=> ADP + Orthophosphate + 3-Methylglutaconyl-CoA (R04138, EC 6.4.1.4). Catalysed by 3-methylcrotonyl-CoA carboxylase alpha subunit: MMOR_24690; 3-methylcrotonyl-CoA carboxylase beta subunit: MMOR_24680.
(7) 3-Methylglutaconyl-CoA <=> (S)-3-Hydroxy-3-methylglutaryl-CoA. (S)-3-Hydroxy-3-methylglutaryl-CoA <=> 3-Methylglutaconyl-CoA + H2O (R02085, EC 4.2.1.18). Catalysed by methylglutaconyl-CoA hydratase: MMOR_56570.
(8) (S)-3-Hydroxy-3-methylglutaryl-CoA => Acetoacetate. (S)-3-Hydroxy-3-methylglutaryl-CoA <=> Acetyl-CoA + Acetoacetate (R01360, EC 4.1.3.4). Catalysed by hydroxymethylglutaryl-CoA lyase: hmgL (MMOR_00970), MMOR_49360.

Propanoyl-CoA metabolism, propanoyl-CoA => succinyl-CoA (module M00741, complete in this genome):
(1) Propanoyl-CoA => (S)-Methylmalonyl-CoA. ATP + Propanoyl-CoA + HCO3- <=> ADP + Orthophosphate + (S)-Methylmalonyl-CoA (R01859, EC 6.4.1.3). Catalysed by acetyl-CoA/propionyl-CoA/long-chain acyl-CoA carboxylase, biotin carboxylase, biotin carboxyl carrier protein: MMOR_51410; acetyl-CoA/propionyl-CoA carboxylase carboxyl transferase subunit: MMOR_29420; propionyl-CoA/long-chain acyl-CoA carboxylase carboxyl transferase subunit: MMOR_51360; acyl-CoA carboxylase epsilon subunit: MMOR_51370.
(2) (S)-Methylmalonyl-CoA <=> (R)-Methylmalonyl-CoA. (R)-Methylmalonyl-CoA <=> (S)-Methylmalonyl-CoA (R02765, EC 5.1.99.1). Catalysed by methylmalonyl-CoA/ethylmalonyl-CoA epimerase: mce (MMOR_22380).
(3) (R)-Methylmalonyl-CoA <=> Succinyl-CoA (R00833, EC 5.4.99.2). Catalysed by methylmalonyl-CoA mutase: MMOR_37140, mutA (MMOR_37150); methylmalonyl-CoA mutase, N-terminal domain: MMOR_22810; methylmalonyl-CoA mutase, C-terminal domain: MMOR_22820.

Further reactions:
* 3-Methyl-2-oxobutanoic acid + Thiamin diphosphate => 2-Methyl-1-hydroxypropyl-ThPP. 3-Methyl-2-oxobutanoic acid + Thiamin diphosphate <=> 2-Methyl-1-hydroxypropyl-ThPP + CO2 (R07599, EC 1.2.4.4). Catalysed by 2-oxoisovalerate dehydrogenase E1 component subunit alpha: MMOR_24730; 2-oxoisovalerate dehydrogenase E1 component subunit beta: MMOR_24740; 2-oxoisovalerate dehydrogenase E1 component: bkdA_1, bkdA_2, MMOR_42630.
* 2-Methyl-1-hydroxypropyl-ThPP + Enzyme N6-(lipoyl)lysine <=> [Dihydrolipoyllysine-residue (2-methylpropanoyl)transferase] S-(2-methylpropanoyl)dihydrolipoyllysine + Thiamin diphosphate (R07600, EC 1.2.4.4). Catalysed by 2-oxoisovalerate dehydrogenase E1 component subunit alpha: MMOR_24730; 2-oxoisovalerate dehydrogenase E1 component subunit beta: MMOR_24740; 2-oxoisovalerate dehydrogenase E1 component: bkdA_1, bkdA_2, MMOR_42630.
* (S)-3-Methyl-2-oxopentanoic acid + Thiamin diphosphate => 2-Methyl-1-hydroxybutyl-ThPP. (S)-3-Methyl-2-oxopentanoic acid + Thiamin diphosphate <=> 2-Methyl-1-hydroxybutyl-ThPP + CO2 (R07603, EC 1.2.4.4). Catalysed by 2-oxoisovalerate dehydrogenase E1 component subunit alpha: MMOR_24730; 2-oxoisovalerate dehydrogenase E1 component subunit beta: MMOR_24740; 2-oxoisovalerate dehydrogenase E1 component: bkdA_1, bkdA_2, MMOR_42630.
* Enzyme N6-(lipoyl)lysine + 2-Methyl-1-hydroxybutyl-ThPP => [Dihydrolipoyllysine-residue (2-methylpropanoyl)transferase] S-(2-methylbutanoyl)dihydrolipoyllysine + Thiamin diphosphate. 2-Methyl-1-hydroxybutyl-ThPP + Enzyme N6-(lipoyl)lysine <=> [Dihydrolipoyllysine-residue (2-methylpropanoyl)transferase] S-(2-methylbutanoyl)dihydrolipoyllysine + Thiamin diphosphate (R07604, EC 1.2.4.4). Catalysed by 2-oxoisovalerate dehydrogenase E1 component subunit alpha: MMOR_24730; 2-oxoisovalerate dehydrogenase E1 component subunit beta: MMOR_24740; 2-oxoisovalerate dehydrogenase E1 component: bkdA_1, bkdA_2, MMOR_42630.
* [Dihydrolipoyllysine-residue (2-methylpropanoyl)transferase] S-(2-methylbutanoyl)dihydrolipoyllysine => (S)-2-Methylbutanoyl-CoA + Enzyme N6-(dihydrolipoyl)lysine. (S)-2-Methylbutanoyl-CoA + Enzyme N6-(dihydrolipoyl)lysine <=> CoA + [Dihydrolipoyllysine-residue (2-methylpropanoyl)transferase] S-(2-methylbutanoyl)dihydrolipoyllysine (R03174, EC 2.3.1.168). Catalysed by 2-oxoisovalerate dehydrogenase E2 component (dihydrolipoyl transacylase): MMOR_24750.
* (S)-2-Methylbutanoyl-CoA => 2-Methylbut-2-enoyl-CoA. (S)-2-Methylbutanoyl-CoA + Acceptor <=> 2-Methylbut-2-enoyl-CoA + Reduced acceptor (R03172, EC 1.3.8.1, 1.3.8.5, 1.3.8.7). Catalysed by butyryl-CoA dehydrogenase: bcd2 (MMOR_09740); acyl-CoA dehydrogenase: MMOR_56750, MMOR_58940, MMOR_00850, MMOR_02000, MMOR_03010, MMOR_06820, MMOR_10040, MMOR_10240, acd_2, MMOR_13660, MMOR_16410, MMOR_19900, MMOR_23420, MMOR_23460, MMOR_23550, MMOR_23990, MMOR_29070, acd_4, MMOR_39310, acd_6, MMOR_49270, MMOR_49380; short-chain 2-methylacyl-CoA dehydrogenase: MMOR_24700.
* 2-Methylbut-2-enoyl-CoA => (2S,3S)-3-Hydroxy-2-methylbutanoyl-CoA. (2S,3S)-3-Hydroxy-2-methylbutanoyl-CoA <=> 2-Methylbut-2-enoyl-CoA + H2O (R04204, EC 4.2.1.17). Catalysed by enoyl-CoA hydratase: MMOR_17900, MMOR_24760, MMOR_37350, echA17 (MMOR_44140); 3-hydroxyacyl-CoA dehydrogenase / enoyl-CoA hydratase / 3-hydroxybutyryl-CoA epimerase: MMOR_14380.
* (2S,3S)-3-Hydroxy-2-methylbutanoyl-CoA <=> 2-Methylacetoacetyl-CoA. (2S,3S)-3-Hydroxy-2-methylbutanoyl-CoA + NAD+ <=> 2-Methylacetoacetyl-CoA + NADH + H+ (R04203, EC 1.1.1.35). Catalysed by 3-hydroxyacyl-CoA dehydrogenase / enoyl-CoA hydratase / 3-hydroxybutyryl-CoA epimerase: MMOR_14380.
* 2-Methylacetoacetyl-CoA => Propanoyl-CoA + Acetyl-CoA. Propanoyl-CoA + Acetyl-CoA <=> CoA + 2-Methylacetoacetyl-CoA (R00927, EC 2.3.1.16). Catalysed by acetyl-CoA acyltransferase: MMOR_10290, ltp1_1 (MMOR_17750), MMOR_19870, MMOR_23450, ltp1_2 (MMOR_28310), MMOR_38630, MMOR_45040.
* Acetyl-CoA <=> Acetoacetyl-CoA. 2 Acetyl-CoA <=> CoA + Acetoacetyl-CoA (R00238, EC 2.3.1.16, 2.3.1.9). Catalysed by acetyl-CoA C-acetyltransferase: MMOR_00790, MMOR_01020, MMOR_01800, MMOR_05890, MMOR_05910, MMOR_06110, fadA6 (MMOR_11990), MMOR_12160, MMOR_12430, MMOR_14370, MMOR_15600, MMOR_16210, MMOR_17940, MMOR_22390, MMOR_33330, MMOR_45160, MMOR_48010; acetyl-CoA acyltransferase: MMOR_10290, ltp1_1, MMOR_19870, MMOR_23450, ltp1_2, MMOR_38630, MMOR_45040.
* Acetyl-CoA + Acetoacetyl-CoA => (S)-3-Hydroxy-3-methylglutaryl-CoA. (S)-3-Hydroxy-3-methylglutaryl-CoA + CoA <=> Acetyl-CoA + H2O + Acetoacetyl-CoA (R01978, EC 2.3.3.10). Catalysed by hydroxymethylglutaryl-CoA synthase: MMOR_01010, MMOR_05900.
* [Dihydrolipoyllysine-residue (2-methylpropanoyl)transferase] S-(2-methylpropanoyl)dihydrolipoyllysine => 2-Methylpropanoyl-CoA + Enzyme N6-(dihydrolipoyl)lysine. 2-Methylpropanoyl-CoA + Enzyme N6-(dihydrolipoyl)lysine <=> CoA + [Dihydrolipoyllysine-residue (2-methylpropanoyl)transferase] S-(2-methylpropanoyl)dihydrolipoyllysine (R02662, EC 2.3.1.168). Catalysed by 2-oxoisovalerate dehydrogenase E2 component (dihydrolipoyl transacylase): MMOR_24750.
* 2-Methylpropanoyl-CoA => 2-Methylprop-2-enoyl-CoA. 2-Methylpropanoyl-CoA + Acceptor <=> 2-Methylprop-2-enoyl-CoA + Reduced acceptor (R02661, EC 1.3.8.1, 1.3.8.5, 1.3.8.7). Catalysed by butyryl-CoA dehydrogenase: bcd2; acyl-CoA dehydrogenase: MMOR_56750, MMOR_58940, MMOR_00850, MMOR_02000, MMOR_03010, MMOR_06820, MMOR_10040, MMOR_10240, acd_2, MMOR_13660, MMOR_16410, MMOR_19900, MMOR_23420, MMOR_23460, MMOR_23550, MMOR_23990, MMOR_29070, acd_4, MMOR_39310, acd_6, MMOR_49270, MMOR_49380; short-chain 2-methylacyl-CoA dehydrogenase: MMOR_24700.
* 2-Methylprop-2-enoyl-CoA => (S)-3-Hydroxyisobutyryl-CoA. 2-Methylprop-2-enoyl-CoA + H2O <=> (S)-3-Hydroxyisobutyryl-CoA (R04224, EC 4.2.1.17). Catalysed by enoyl-CoA hydratase: MMOR_17900, MMOR_24760, MMOR_37350, echA17; 3-hydroxyacyl-CoA dehydrogenase / enoyl-CoA hydratase / 3-hydroxybutyryl-CoA epimerase: MMOR_14380.
* (S)-3-Hydroxyisobutyrate <=> (S)-Methylmalonate semialdehyde. (S)-3-Hydroxyisobutyrate + NAD+ <=> (S)-Methylmalonate semialdehyde + NADH + H+ (R05066, EC 1.1.1.31). Catalysed by 3-hydroxyisobutyrate dehydrogenase: mmsB (MMOR_53500).
* (S)-Methylmalonate semialdehyde => Methylmalonate. (S)-Methylmalonate semialdehyde + NAD+ + H2O <=> Methylmalonate + NADH + H+ (R03869, EC 1.2.1.3). Catalysed by aldehyde dehydrogenase (NAD+): MMOR_58300, MMOR_00860, MMOR_01960, MMOR_03080, MMOR_06070, aldA_1 (MMOR_13230), MMOR_15470, MMOR_19120, MMOR_24100, MMOR_28260, MMOR_32470, MMOR_38730, MMOR_42090, MMOR_42800, MMOR_44880, MMOR_45540, aldA_2 (MMOR_46880), MMOR_47150.
* 3-Methylcrotonyl-CoA <=> 3-Hydroxyisovaleryl-CoA. 3-Hydroxyisovaleryl-CoA <=> 3-Methylcrotonyl-CoA + H2O (R04137, EC 4.2.1.17). Catalysed by enoyl-CoA hydratase: MMOR_17900, MMOR_24760, MMOR_37350, echA17; 3-hydroxyacyl-CoA dehydrogenase / enoyl-CoA hydratase / 3-hydroxybutyryl-CoA epimerase: MMOR_14380.
* Acetoacetate => Acetoacetyl-CoA. ATP + Acetoacetate + CoA <=> AMP + Diphosphate + Acetoacetyl-CoA (R01357, EC 6.2.1.16). Catalysed by acetoacetyl-CoA synthetase: MMOR_11840.
* L-Valine <=> 3-Methyl-2-oxobutanoic acid. L-Valine + 2-Oxoglutarate <=> 3-Methyl-2-oxobutanoic acid + L-Glutamate (R01214, EC 2.6.1.42). Catalysed by branched-chain amino acid aminotransferase: ilvE_1, ilvE_2.
* 2-Methyl-3-oxopropanoate => Propanoyl-CoA. 2-Methyl-3-oxopropanoate + CoA + NAD+ <=> Propanoyl-CoA + CO2 + NADH + H+ (R00922, EC 1.2.1.27). Catalysed by malonate-semialdehyde dehydrogenase (acetylating) / methylmalonate-semialdehyde dehydrogenase: mmsA_1 (MMOR_25760), mmsA_2 (MMOR_53480).
* L-Isoleucine <=> (S)-3-Methyl-2-oxopentanoic acid. L-Isoleucine + 2-Oxoglutarate <=> (S)-3-Methyl-2-oxopentanoic acid + L-Glutamate (R02199, EC 2.6.1.42). Catalysed by branched-chain amino acid aminotransferase: ilvE_1, ilvE_2.
* L-3-Aminoisobutanoate <=> (S)-Methylmalonate semialdehyde. L-3-Aminoisobutanoate + 2-Oxoglutarate <=> (S)-Methylmalonate semialdehyde + L-Glutamate (R04188, EC 2.6.1.22). Catalysed by 4-aminobutyrate aminotransferase / (S)-3-amino-2-methylpropionate transaminase / 5-aminovalerate transaminase: gabT (MMOR_39140).

Modules complete in this genome:
* Leucine degradation, leucine => acetoacetate + acetyl-CoA (M00036)
* Propanoyl-CoA metabolism, propanoyl-CoA => succinyl-CoA (M00741)
